Pentose and glucuronate interconversion in Botrimarina mediterranea

Class: Carbohydrate metabolism. Proteins placed by automatic annotation (unreviewed entries).

Member: mannonate dehydratase (EC 4.2.1.8). Genes: uxuA (Spa11_21370, A0A518K812)
  D-mannonate = 2-dehydro-3-deoxy-D-gluconate + H2O [RHEA:20097]
